Organism: Nocardioides currus. Proteins placed by automatic annotation (unreviewed entries).

Sub-pathway: chorismate from D-erythrose 4-phosphate and phosphoenolpyruvate
Step 1 of 7: 3-deoxy-7-phosphoheptulonate synthase (EC 2.5.1.54). Genes: C7S10_12535 (A0A2R7YW91)
  D-erythrose 4-phosphate + phosphoenolpyruvate + H2O = 7-phospho-2-dehydro-3-deoxy-D-arabino-heptonate + phosphate [RHEA:14717]
Step 2 of 7: 3-dehydroquinate synthase (EC 4.2.3.4). Genes: aroB (C7S10_16140, A0A2R7YUJ5)
  7-phospho-2-dehydro-3-deoxy-D-arabino-heptonate = 3-dehydroquinate + phosphate [RHEA:21968]
Step 3 of 7: 3-dehydroquinate dehydratase (EC 4.2.1.10). Genes: aroQ (C7S10_16130, A0A2R7YUM6)
  3-dehydroquinate = 3-dehydroshikimate + H2O [RHEA:21096]
Step 5 of 7: shikimate kinase (EC 2.7.1.71). Genes: aroK (C7S10_16145, A0A2R7YV65)
  shikimate + ATP = 3-phosphoshikimate + ADP + H(+) [RHEA:13121]
Step 6 of 7: 3-phosphoshikimate 1-carboxyvinyltransferase (EC 2.5.1.19). Genes: aroA (C7S10_14105, A0A2R7YV75)
  3-phosphoshikimate + phosphoenolpyruvate = 5-O-(1-carboxyvinyl)-3-phosphoshikimate + phosphate [RHEA:21256]
Step 7 of 7: chorismate synthase (EC 4.2.3.5). Genes: aroC (C7S10_16150, A0A2R7YUN7)
  5-O-(1-carboxyvinyl)-3-phosphoshikimate = chorismate + phosphate [RHEA:21020]

Pathway: chorismate biosynthesis (metabolic intermediate biosynthesis) in Nocardioides currus.
